Glycolate biosynthesis in Methylophilus medardicus

Class: Organic acid metabolism. Proteins placed by automatic annotation (unreviewed entries).

Sub-pathway: glycolate from 2-phosphoglycolate
Step 1 of 1: phosphoglycolate phosphatase (EC 3.1.3.18). Genes: FIU01_12035 (A0A5B8CW77)
  2-phosphoglycolate + H2O = glycolate + phosphate [RHEA:14369]
